A KEGG organism pathway
Organism: Arthrobacter koreensis (Prokaryotes > Bacteria > Actinomycetota > Arthrobacter)
Genes are placed on KEGG's reference pathway by orthology. The organism may not use every step.
Only part of this genome's gene assignments is listed here.

Reaction sequence 1
1. 3-Phospho-D-glycerate => 3-Phosphonooxypyruvate. 3-Phospho-D-glycerate + NAD+ <=> 3-Phosphonooxypyruvate + NADH + H+ (R01513, EC 1.1.1.95). Catalysed by D-3-phosphoglycerate dehydrogenase / 2-oxoglutarate reductase: serA (N9A08_10305).
2. 3-Phosphonooxypyruvate => O-Phospho-L-serine. O-Phospho-L-serine + 2-Oxoglutarate <=> 3-Phosphonooxypyruvate + L-Glutamate (R04173, EC 2.6.1.52). Catalysed by phosphoserine aminotransferase: serC (N9A08_02985).
3. O-Phospho-L-serine => L-Serine. O-Phospho-L-serine + H2O <=> L-Serine + Orthophosphate (R00582, EC 3.1.3.3). Catalysed by phosphoserine phosphatase: serB (N9A08_08160).

Reaction sequence 2 (genes listed for only part of it)
1. D-Ribulose 5-phosphate + Formaldehyde => D-arabino-Hex-3-ulose 6-phosphate. Reaction R05338.
2. D-arabino-Hex-3-ulose 6-phosphate => D-Fructose 6-phosphate. Reaction R05339.
3. D-Fructose 6-phosphate => D-Fructose 1,6-bisphosphate. ATP + D-Fructose 6-phosphate <=> ADP + D-Fructose 1,6-bisphosphate (R00756, EC 2.7.1.11). Catalysed by ATP-dependent phosphofructokinase / diphosphate-dependent phosphofructokinase: N9A08_12515.
4. D-Fructose 1,6-bisphosphate <=> D-Glyceraldehyde 3-phosphate. D-Fructose 1,6-bisphosphate <=> Glycerone phosphate + D-Glyceraldehyde 3-phosphate (R01068, EC 4.1.2.13). Catalysed by fructose-bisphosphate aldolase, class II: fbaA (N9A08_00855).

Further reactions
* Glycine => L-Serine. 5,10-Methylenetetrahydrofolate + Glycine + H2O <=> Tetrahydrofolate + L-Serine (R00945, EC 2.1.2.1). Catalysed by glycine hydroxymethyltransferase: N9A08_15540.
* 2-Phospho-D-glycerate <=> Phosphoenolpyruvate. 2-Phospho-D-glycerate <=> Phosphoenolpyruvate + H2O (R00658, EC 4.2.1.11). Catalysed by enolase 1/2/3: eno (N9A08_04650).
* Acetyl phosphate <=> Acetyl-CoA. Acetyl-CoA + Orthophosphate <=> CoA + Acetyl phosphate (R00230, EC 2.3.1.8). Catalysed by phosphate acetyltransferase: pta (N9A08_00720).
* Acetate <=> Acetyl-CoA. ATP + Acetate + CoA <=> AMP + Diphosphate + Acetyl-CoA (R00235, EC 6.2.1.1). Catalysed by acetyl-CoA synthetase: acs (N9A08_00940), acs (N9A08_13765).
* D-Fructose 1,6-bisphosphate => D-Fructose 6-phosphate. D-Fructose 1,6-bisphosphate + H2O <=> D-Fructose 6-phosphate + Orthophosphate (R00762, EC 3.1.3.11). Catalysed by fructose-1,6-bisphosphatase II: glpX (N9A08_04825).
* L-Serine => 5,10-Methylenetetrahydromethanopterin. L-Serine + 5,6,7,8-Tetrahydromethanopterin <=> 5,10-Methylenetetrahydromethanopterin + Glycine + H2O (R09099, EC 2.1.2.1). Catalysed by glycine hydroxymethyltransferase: N9A08_15540.
* Formaldehyde => Formate. Formaldehyde + NAD+ + H2O <=> Formate + NADH + H+ (R00604, EC 1.2.1.46). Catalysed by glutathione-independent formaldehyde dehydrogenase: fdhA (N9A08_12720).

The pathway described above: Methane metabolism - Arthrobacter koreensis
KEGG pathway ako00680
Class: Metabolism > Energy metabolism

Methane is metabolized principally by methanotrophs and methanogens in the global carbon cycle. Methanotrophs consume methane as the only source of carbon, while methanogens produce methane as a metabolic byproduct. Methylotrophs, which are microorganisms that can obtain energy for growth by oxidizing one-carbon compounds, such as methanol and methane, are situated between methanotrophs and methanogens. Methanogens can obtain energy for growth by converting a limited number of substrates to methane under anaerobic conditions. Three types of methanogenic pathways are known: CO2 to methane, methanol to methane, and acetate to methane. Methanogens use 2-mercaptoethanesulfonate (CoM; coenzyme M) as the terminal methyl carrier in methanogenesis and have four enzymes for CoM biosynthesis. Coenzyme B-Coenzyme M heterodisulfide reductase (Hdr), requiring for the final reaction steps of methanogenic pathway, is divided into two types: cytoplasmic HdrABC in most methanogens and membrane-bound HdrED in Methanosarcina species. In methanotrophs and methyltrophs methane is oxidized to form formaldehyde, which is at the diverging point for further oxidation to CO2 for energy source and assimilation for biosynthesis. There are three pathways that convert formaldehyde to C2 or C3 compounds: serine pathway, ribulose monophosphate pathway, and xylulose monophosphate pathway. The first two pathways are found in prokaryotes and the third is found in yeast. As a special case of methylotrophs, various amines can be used as carbon sources in trimethylamine metabolism.

Modules complete in this genome
* Serine biosynthesis, glycerate-3P => serine (M00020)
